Transport, extracellular in Micrococcus luteus NDB3Y10
Subsystem of AGORA2 Micrococcus luteus NDB3Y10, a genome-scale metabolic model of Micrococcus luteus NDB3Y10, version 2.01. It holds 114 reactions and 68 genes.
Reactions are grouped by the subsystem they have in other AGORA2 strains.

- meso-2,6-Diaminoheptanedioate [extracellular] + proton [extracellular] <=> meso-2,6-Diaminoheptanedioate [cytoplasm] + proton [cytoplasm]. meso-2,6-Diaminoheptanedioate transport via proton symport, reversible, no gene assigned.
- Acetoacetate [extracellular] + proton [extracellular] <=> Acetoacetate [cytoplasm] + proton [cytoplasm]. Acetoacetate Transport via Proton Symport, encoded by Micrococcus_luteus_NDB3Y10__.RAST.CDS.255.
- Adenosine [extracellular] + proton [extracellular] <=> Adenosine [cytoplasm] + proton [cytoplasm]. Adenosine Transport Cnt3, no gene assigned.
- L-alanyl-L-aspartate [extracellular] + ATP [cytoplasm] + Water [cytoplasm] => ADP [cytoplasm] + L-alanyl-L-aspartate [cytoplasm] + proton [cytoplasm] + hydrogenphosphate [cytoplasm]. L-alanyl-L-aspartate transport via ABC system, encoded by Micrococcus_luteus_NDB3Y10__.RAST.CDS.1469 or Micrococcus_luteus_NDB3Y10__.RAST.CDS.227 or Micrococcus_luteus_NDB3Y10__.RAST.CDS.2375 or Micrococcus_luteus_NDB3Y10__.RAST.CDS.224 or Micrococcus_luteus_NDB3Y10__.RAST.CDS.1467.
- L-alanyl-L-glutamine [extracellular] + ATP [cytoplasm] + Water [cytoplasm] => ADP [cytoplasm] + L-alanyl-L-glutamine [cytoplasm] + proton [cytoplasm] + hydrogenphosphate [cytoplasm]. L-alanyl-L-glutamine transport via ABC system, encoded by Micrococcus_luteus_NDB3Y10__.RAST.CDS.1469 or Micrococcus_luteus_NDB3Y10__.RAST.CDS.227 or Micrococcus_luteus_NDB3Y10__.RAST.CDS.224 or Micrococcus_luteus_NDB3Y10__.RAST.CDS.2375 or Micrococcus_luteus_NDB3Y10__.RAST.CDS.1467.
- L-alanyl-L-glutamate [extracellular] + ATP [cytoplasm] + Water [cytoplasm] => ADP [cytoplasm] + L-alanyl-L-glutamate [cytoplasm] + proton [cytoplasm] + hydrogenphosphate [cytoplasm]. L-alanyl-L-glutamate transport via ABC system, encoded by Micrococcus_luteus_NDB3Y10__.RAST.CDS.1469 or Micrococcus_luteus_NDB3Y10__.RAST.CDS.227 or Micrococcus_luteus_NDB3Y10__.RAST.CDS.224 or Micrococcus_luteus_NDB3Y10__.RAST.CDS.2375 or Micrococcus_luteus_NDB3Y10__.RAST.CDS.1467.
- L-alanylglycine [extracellular] + ATP [cytoplasm] + Water [cytoplasm] => ADP [cytoplasm] + L-alanylglycine [cytoplasm] + proton [cytoplasm] + hydrogenphosphate [cytoplasm]. L-alanylglycine transport via ABC system, encoded by Micrococcus_luteus_NDB3Y10__.RAST.CDS.1469 or Micrococcus_luteus_NDB3Y10__.RAST.CDS.227 or Micrococcus_luteus_NDB3Y10__.RAST.CDS.224 or Micrococcus_luteus_NDB3Y10__.RAST.CDS.2375 or Micrococcus_luteus_NDB3Y10__.RAST.CDS.1467.
- L-alanyl-L-histidine [extracellular] + ATP [cytoplasm] + Water [cytoplasm] => ADP [cytoplasm] + L-alanyl-L-histidine [cytoplasm] + proton [cytoplasm] + hydrogenphosphate [cytoplasm]. L-alanyl-L-histidine transport via ABC system, encoded by Micrococcus_luteus_NDB3Y10__.RAST.CDS.1469 or Micrococcus_luteus_NDB3Y10__.RAST.CDS.227 or Micrococcus_luteus_NDB3Y10__.RAST.CDS.2375 or Micrococcus_luteus_NDB3Y10__.RAST.CDS.224 or Micrococcus_luteus_NDB3Y10__.RAST.CDS.1467.
- L-alanyl-L-leucine [extracellular] + ATP [cytoplasm] + Water [cytoplasm] => ADP [cytoplasm] + L-alanyl-L-leucine [cytoplasm] + proton [cytoplasm] + hydrogenphosphate [cytoplasm]. L-alanyl-L-leucine transport via ABC system, encoded by Micrococcus_luteus_NDB3Y10__.RAST.CDS.1469 or Micrococcus_luteus_NDB3Y10__.RAST.CDS.227 or Micrococcus_luteus_NDB3Y10__.RAST.CDS.2375 or Micrococcus_luteus_NDB3Y10__.RAST.CDS.224 or Micrococcus_luteus_NDB3Y10__.RAST.CDS.1467.
- L-alanyl-L-threonine [extracellular] + ATP [cytoplasm] + Water [cytoplasm] => ADP [cytoplasm] + L-alanyl-L-threonine [cytoplasm] + proton [cytoplasm] + hydrogenphosphate [cytoplasm]. L-alanyl-L-threonine transport via ABC system, encoded by Micrococcus_luteus_NDB3Y10__.RAST.CDS.1469 or Micrococcus_luteus_NDB3Y10__.RAST.CDS.227 or Micrococcus_luteus_NDB3Y10__.RAST.CDS.2375 or Micrococcus_luteus_NDB3Y10__.RAST.CDS.224 or Micrococcus_luteus_NDB3Y10__.RAST.CDS.1467.
- L-alanine [extracellular] + proton [extracellular] <=> L-alanine [cytoplasm] + proton [cytoplasm]. L-Alanine Reversible Transport via Proton Symport, no gene assigned.
- L-alanine [extracellular] + Sodium [extracellular] <=> L-alanine [cytoplasm] + Sodium [cytoplasm]. Alanine-Sodium symporter, encoded by Micrococcus_luteus_NDB3Y10__.RAST.CDS.686 or Micrococcus_luteus_NDB3Y10__.RAST.CDS.1969.
- D-Arabinose [extracellular] + proton [extracellular] <=> D-Arabinose [cytoplasm] + proton [cytoplasm]. D-Arabinose transport via proton symport, no gene assigned.
- D-Arabinose [extracellular] + ATP [cytoplasm] + Water [cytoplasm] => ADP [cytoplasm] + D-Arabinose [cytoplasm] + proton [cytoplasm] + hydrogenphosphate [cytoplasm]. L-arabinose transport via ABC system, no gene assigned.
- L-asparagine [extracellular] + proton [extracellular] <=> L-asparagine [cytoplasm] + proton [cytoplasm]. L-asparagine reversible transport via proton symport, no gene assigned.
- ATP [cytoplasm] + Biotin [extracellular] + Water [cytoplasm] => ADP [cytoplasm] + Biotin [cytoplasm] + proton [cytoplasm] + hydrogenphosphate [cytoplasm]. Biotin transport via ABC system, encoded by Micrococcus_luteus_NDB3Y10__.RAST.CDS.1340.
- ATP [cytoplasm] + butanesulfonate [extracellular] + Water [cytoplasm] => ADP [cytoplasm] + butanesulfonate [cytoplasm] + proton [cytoplasm] + hydrogenphosphate [cytoplasm]. butanesulfonate transport via ABC system, encoded by Micrococcus_luteus_NDB3Y10__.RAST.CDS.2266 and Micrococcus_luteus_NDB3Y10__.RAST.CDS.2267 and Micrococcus_luteus_NDB3Y10__.RAST.CDS.2268.
- Butyrate [extracellular] + proton [extracellular] <=> Butyrate [cytoplasm] + proton [cytoplasm]. Butyrate Transport via Proton Symport, Reversible, encoded by Micrococcus_luteus_NDB3Y10__.RAST.CDS.255.
- calcium(2+) [extracellular] + proton [cytoplasm] => calcium(2+) [cytoplasm] + proton [extracellular]. Calcium transport via proton antiport, irreversible, no gene assigned.
- ATP [cytoplasm] + Cadmium [cytoplasm] + Water [cytoplasm] => ADP [cytoplasm] + Cadmium [extracellular] + proton [cytoplasm] + hydrogenphosphate [cytoplasm]. cadmium transport out via ABC system (EC 3.6.3.3, 3.6.3.46), encoded by Micrococcus_luteus_NDB3Y10__.RAST.CDS.40 or Micrococcus_luteus_NDB3Y10__.RAST.CDS.2214 or Micrococcus_luteus_NDB3Y10__.RAST.CDS.99 or Micrococcus_luteus_NDB3Y10__.RAST.CDS.1286.
- Cadmium [cytoplasm] + proton [extracellular] + potassium [extracellular] <=> Cadmium [extracellular] + proton [cytoplasm] + potassium [cytoplasm]. cadmium transport out via antiport, reversible, encoded by Micrococcus_luteus_NDB3Y10__.RAST.CDS.55 or Micrococcus_luteus_NDB3Y10__.RAST.CDS.43 or Micrococcus_luteus_NDB3Y10__.RAST.CDS.35 or Micrococcus_luteus_NDB3Y10__.RAST.CDS.2220.
- potassium [extracellular] <=> potassium [cytoplasm]. potassium transport via uniport reversible (facilitated diffusion), no gene assigned.
- proton [extracellular] + potassium [cytoplasm] => proton [cytoplasm] + potassium [extracellular]. potassium proton antiporter irreversible, encoded by Micrococcus_luteus_NDB3Y10__.RAST.CDS.2078 or Micrococcus_luteus_NDB3Y10__.RAST.CDS.286 or Micrococcus_luteus_NDB3Y10__.RAST.CDS.2077 or Micrococcus_luteus_NDB3Y10__.RAST.CDS.107 or Micrococcus_luteus_NDB3Y10__.RAST.CDS.285 or Micrococcus_luteus_NDB3Y10__.RAST.CDS.108.
- proton [extracellular] + potassium [extracellular] + Zinc [cytoplasm] <=> proton [cytoplasm] + potassium [cytoplasm] + Zinc [extracellular]. Zinc transport out via antiport, encoded by Micrococcus_luteus_NDB3Y10__.RAST.CDS.2220 or Micrococcus_luteus_NDB3Y10__.RAST.CDS.35 or Micrococcus_luteus_NDB3Y10__.RAST.CDS.43 or Micrococcus_luteus_NDB3Y10__.RAST.CDS.55.
- ATP [cytoplasm] + Water [cytoplasm] + Zinc [extracellular] => ADP [cytoplasm] + proton [cytoplasm] + hydrogenphosphate [cytoplasm] + Zinc [cytoplasm]. zinc transport via ABC system (EC 3.6.3.5), encoded by Micrococcus_luteus_NDB3Y10__.RAST.CDS.380 and Micrococcus_luteus_NDB3Y10__.RAST.CDS.382 and Micrococcus_luteus_NDB3Y10__.RAST.CDS.381.
- ATP [cytoplasm] + L-cysteinylglycine [extracellular] + Water [cytoplasm] => ADP [cytoplasm] + L-cysteinylglycine [cytoplasm] + proton [cytoplasm] + hydrogenphosphate [cytoplasm]. L-cysteinylglycine transport via ABC system, encoded by Micrococcus_luteus_NDB3Y10__.RAST.CDS.1469 or Micrococcus_luteus_NDB3Y10__.RAST.CDS.227 or Micrococcus_luteus_NDB3Y10__.RAST.CDS.224 or Micrococcus_luteus_NDB3Y10__.RAST.CDS.2375 or Micrococcus_luteus_NDB3Y10__.RAST.CDS.1467.
- Choline [extracellular] + proton [extracellular] <=> Choline [cytoplasm] + proton [cytoplasm]. choline transport via proton symport, reversible, encoded by Micrococcus_luteus_NDB3Y10__.RAST.CDS.1639 or Micrococcus_luteus_NDB3Y10__.RAST.CDS.235 or Micrococcus_luteus_NDB3Y10__.RAST.CDS.1640.
- Carbon dioxide [extracellular] <=> Carbon dioxide [cytoplasm]. CO2 Transporter via Diffusion, no gene assigned.
- Co2+ [cytoplasm] <=> Co2+ [extracellular]. cobalt transport in/out via permease (no H+), encoded by Micrococcus_luteus_NDB3Y10__.RAST.CDS.1375 or Micrococcus_luteus_NDB3Y10__.RAST.CDS.243.
- L-cysteine [extracellular] + proton [extracellular] <=> L-cysteine [cytoplasm] + proton [cytoplasm]. L-cysteine reversible transport via proton symport, no gene assigned.
- ATP [cytoplasm] + ethanesulfonate [extracellular] + Water [cytoplasm] => ADP [cytoplasm] + ethanesulfonate [cytoplasm] + proton [cytoplasm] + hydrogenphosphate [cytoplasm]. ethanesulfonate transport via ABC system, encoded by Micrococcus_luteus_NDB3Y10__.RAST.CDS.2268 and Micrococcus_luteus_NDB3Y10__.RAST.CDS.2267 and Micrococcus_luteus_NDB3Y10__.RAST.CDS.2266.
- ATP [cytoplasm] + Fe2+ [extracellular] + Water [cytoplasm] => ADP [cytoplasm] + Fe2+ [cytoplasm] + proton [cytoplasm] + hydrogenphosphate [cytoplasm]. iron (II) transport via ABC system, no gene assigned.
- ATP [cytoplasm] + Fe3+ [extracellular] + Water [cytoplasm] => ADP [cytoplasm] + Fe3+ [cytoplasm] + proton [cytoplasm] + hydrogenphosphate [cytoplasm]. iron (III) transport via ABC system (EC 3.6.3.30), no gene assigned.
- Formate [extracellular] + proton [extracellular] <=> Formate [cytoplasm] + proton [cytoplasm]. formate transport in via proton symport, encoded by Micrococcus_luteus_NDB3Y10__.RAST.CDS.68.
- D-Fructose [extracellular] + proton [extracellular] <=> D-Fructose [cytoplasm] + proton [cytoplasm]. D-fructose transport in via proton symport reversible, no gene assigned.
- glycolaldehyde [extracellular] <=> glycolaldehyde [cytoplasm]. Glycoaldehydye reversible transport, no gene assigned.
- ATP [cytoplasm] + D-glucose [extracellular] + Water [cytoplasm] => ADP [cytoplasm] + D-glucose [cytoplasm] + proton [cytoplasm] + hydrogenphosphate [cytoplasm]. D-glucose transport via ABC system (EC 3.6.3.17), no gene assigned.
- D-glucose [extracellular] + proton [extracellular] => D-glucose [cytoplasm] + proton [cytoplasm]. D-glucose transport in via proton symport, encoded by Micrococcus_luteus_NDB3Y10__.RAST.CDS.1446.
- L-glutamate [extracellular] + proton [extracellular] <=> L-glutamate [cytoplasm] + proton [cytoplasm]. L-glutamate transport via proton symport, reversible, encoded by Micrococcus_luteus_NDB3Y10__.RAST.CDS.1638.
- L-glutamate [extracellular] + Sodium [extracellular] <=> L-glutamate [cytoplasm] + Sodium [cytoplasm]. Na+/glutamate symport (reversible), encoded by Micrococcus_luteus_NDB3Y10__.RAST.CDS.1638 or Micrococcus_luteus_NDB3Y10__.RAST.CDS.297.
- ATP [cytoplasm] + Glycyl-L-asparagine [extracellular] + Water [cytoplasm] => ADP [cytoplasm] + Glycyl-L-asparagine [cytoplasm] + proton [cytoplasm] + hydrogenphosphate [cytoplasm]. Glycyl-L-asparagine transport via ABC system, encoded by Micrococcus_luteus_NDB3Y10__.RAST.CDS.1469 or Micrococcus_luteus_NDB3Y10__.RAST.CDS.227 or Micrococcus_luteus_NDB3Y10__.RAST.CDS.2375 or Micrococcus_luteus_NDB3Y10__.RAST.CDS.224 or Micrococcus_luteus_NDB3Y10__.RAST.CDS.1467.
- ATP [cytoplasm] + Glycyl-L-aspartate [extracellular] + Water [cytoplasm] => ADP [cytoplasm] + Glycyl-L-aspartate [cytoplasm] + proton [cytoplasm] + hydrogenphosphate [cytoplasm]. Glycyl-L-aspartate transport via ABC system, encoded by Micrococcus_luteus_NDB3Y10__.RAST.CDS.1469 or Micrococcus_luteus_NDB3Y10__.RAST.CDS.227 or Micrococcus_luteus_NDB3Y10__.RAST.CDS.224 or Micrococcus_luteus_NDB3Y10__.RAST.CDS.2375 or Micrococcus_luteus_NDB3Y10__.RAST.CDS.1467.
- ATP [cytoplasm] + glycine betaine [extracellular] + Water [cytoplasm] => ADP [cytoplasm] + glycine betaine [cytoplasm] + proton [cytoplasm] + hydrogenphosphate [cytoplasm]. Glycine betaine transport via ABC system, encoded by Micrococcus_luteus_NDB3Y10__.RAST.CDS.690 or Micrococcus_luteus_NDB3Y10__.RAST.CDS.1450 or Micrococcus_luteus_NDB3Y10__.RAST.CDS.687 or Micrococcus_luteus_NDB3Y10__.RAST.CDS.688.
- ATP [cytoplasm] + Gly-Cys [extracellular] + Water [cytoplasm] => ADP [cytoplasm] + Gly-Cys [cytoplasm] + proton [cytoplasm] + hydrogenphosphate [cytoplasm]. Gly-Cys ABC transporter, encoded by Micrococcus_luteus_NDB3Y10__.RAST.CDS.1469 or Micrococcus_luteus_NDB3Y10__.RAST.CDS.227 or Micrococcus_luteus_NDB3Y10__.RAST.CDS.2375 or Micrococcus_luteus_NDB3Y10__.RAST.CDS.224 or Micrococcus_luteus_NDB3Y10__.RAST.CDS.1467.
- Glycerol [cytoplasm] <=> Glycerol [extracellular]. Glycerol Transport via Channel, encoded by Micrococcus_luteus_NDB3Y10__.RAST.CDS.1901.
- ATP [cytoplasm] + Glycyl-L-glutamine [extracellular] + Water [cytoplasm] => ADP [cytoplasm] + Glycyl-L-glutamine [cytoplasm] + proton [cytoplasm] + hydrogenphosphate [cytoplasm]. Glycyl-L-glutamine transport via ABC system, encoded by Micrococcus_luteus_NDB3Y10__.RAST.CDS.1469 or Micrococcus_luteus_NDB3Y10__.RAST.CDS.227 or Micrococcus_luteus_NDB3Y10__.RAST.CDS.224 or Micrococcus_luteus_NDB3Y10__.RAST.CDS.2375 or Micrococcus_luteus_NDB3Y10__.RAST.CDS.1467.
- ATP [cytoplasm] + Glycyl-L-glutamate [extracellular] + Water [cytoplasm] => ADP [cytoplasm] + Glycyl-L-glutamate [cytoplasm] + proton [cytoplasm] + hydrogenphosphate [cytoplasm]. Glycyl-L-glutamate transport via ABC system, encoded by Micrococcus_luteus_NDB3Y10__.RAST.CDS.1469 or Micrococcus_luteus_NDB3Y10__.RAST.CDS.227 or Micrococcus_luteus_NDB3Y10__.RAST.CDS.2375 or Micrococcus_luteus_NDB3Y10__.RAST.CDS.224 or Micrococcus_luteus_NDB3Y10__.RAST.CDS.1467.
- Glycylleucine [extracellular] + proton [extracellular] => Glycylleucine [cytoplasm] + proton [cytoplasm]. Transport of Glycylleucine by the Apical Pept1 Amino Acid Transporters, encoded by Micrococcus_luteus_NDB3Y10__.RAST.CDS.1469 or Micrococcus_luteus_NDB3Y10__.RAST.CDS.227 or Micrococcus_luteus_NDB3Y10__.RAST.CDS.224 or Micrococcus_luteus_NDB3Y10__.RAST.CDS.2375 or Micrococcus_luteus_NDB3Y10__.RAST.CDS.1467.
- ATP [cytoplasm] + Glycyl-L-methionine [extracellular] + Water [cytoplasm] => ADP [cytoplasm] + Glycyl-L-methionine [cytoplasm] + proton [cytoplasm] + hydrogenphosphate [cytoplasm]. Glycyl-L-methionine transport via ABC system, encoded by Micrococcus_luteus_NDB3Y10__.RAST.CDS.1469 or Micrococcus_luteus_NDB3Y10__.RAST.CDS.227 or Micrococcus_luteus_NDB3Y10__.RAST.CDS.224 or Micrococcus_luteus_NDB3Y10__.RAST.CDS.2375 or Micrococcus_luteus_NDB3Y10__.RAST.CDS.1467.
- ATP [cytoplasm] + Glycylphenylalanine [extracellular] + Water [cytoplasm] => ADP [cytoplasm] + Glycylphenylalanine [cytoplasm] + proton [cytoplasm] + hydrogenphosphate [cytoplasm]. Glycyl-L-phenylalanine transport via ABC system, encoded by Micrococcus_luteus_NDB3Y10__.RAST.CDS.1469 or Micrococcus_luteus_NDB3Y10__.RAST.CDS.227 or Micrococcus_luteus_NDB3Y10__.RAST.CDS.2375 or Micrococcus_luteus_NDB3Y10__.RAST.CDS.224 or Micrococcus_luteus_NDB3Y10__.RAST.CDS.1467.
- ATP [cytoplasm] + Glycylproline [extracellular] + Water [cytoplasm] => ADP [cytoplasm] + Glycylproline [cytoplasm] + proton [cytoplasm] + hydrogenphosphate [cytoplasm]. Glycyl-L-proline transport via ABC system, encoded by Micrococcus_luteus_NDB3Y10__.RAST.CDS.1469 or Micrococcus_luteus_NDB3Y10__.RAST.CDS.227 or Micrococcus_luteus_NDB3Y10__.RAST.CDS.224 or Micrococcus_luteus_NDB3Y10__.RAST.CDS.2375 or Micrococcus_luteus_NDB3Y10__.RAST.CDS.1467.
- ATP [cytoplasm] + Glycyl-L-tyrosine [extracellular] + Water [cytoplasm] => ADP [cytoplasm] + Glycyl-L-tyrosine [cytoplasm] + proton [cytoplasm] + hydrogenphosphate [cytoplasm]. Glycyl-L-tyrosine transport via ABC system, encoded by Micrococcus_luteus_NDB3Y10__.RAST.CDS.1469 or Micrococcus_luteus_NDB3Y10__.RAST.CDS.227 or Micrococcus_luteus_NDB3Y10__.RAST.CDS.2375 or Micrococcus_luteus_NDB3Y10__.RAST.CDS.224 or Micrococcus_luteus_NDB3Y10__.RAST.CDS.1467.
- Water [extracellular] <=> Water [cytoplasm]. H2O Transport via Diffusion, no gene assigned.
- Hydrogen sulfide [extracellular] <=> Hydrogen sulfide [cytoplasm]. h2s transport (diffusion), no gene assigned.
- ATP [cytoplasm] + Water [cytoplasm] + Protoheme [extracellular] => ADP [cytoplasm] + proton [cytoplasm] + Protoheme [cytoplasm] + hydrogenphosphate [cytoplasm]. Heme transport via ABC system (EC 3.6.3.41), no gene assigned.
- ATP [cytoplasm] + Water [cytoplasm] + hexanesulfonate [extracellular] => ADP [cytoplasm] + proton [cytoplasm] + hexanesulfonate [cytoplasm] + hydrogenphosphate [cytoplasm]. hexanesulfonate transport via ABC system, encoded by Micrococcus_luteus_NDB3Y10__.RAST.CDS.2266 and Micrococcus_luteus_NDB3Y10__.RAST.CDS.2268 and Micrococcus_luteus_NDB3Y10__.RAST.CDS.2267.
- ATP [cytoplasm] + Water [cytoplasm] + Hg2+ [cytoplasm] => ADP [cytoplasm] + proton [cytoplasm] + Hg2+ [extracellular] + hydrogenphosphate [cytoplasm]. Mercury (Hg+2) ABC transporter, encoded by Micrococcus_luteus_NDB3Y10__.RAST.CDS.1286 or Micrococcus_luteus_NDB3Y10__.RAST.CDS.99 or Micrococcus_luteus_NDB3Y10__.RAST.CDS.2214 or Micrococcus_luteus_NDB3Y10__.RAST.CDS.40.
- Hypoxanthine [extracellular] <=> Hypoxanthine [cytoplasm]. Hypoxanthine Transport, encoded by Micrococcus_luteus_NDB3Y10__.RAST.CDS.2122.
- proton [extracellular] + Inosine [extracellular] => proton [cytoplasm] + Inosine [cytoplasm]. inosine transport in via proton symport, irreversible, no gene assigned.
- ATP [cytoplasm] + Water [cytoplasm] + Isethionic acid [extracellular] => ADP [cytoplasm] + proton [cytoplasm] + Isethionic acid [cytoplasm] + hydrogenphosphate [cytoplasm]. isethionate transport via ABC system, encoded by Micrococcus_luteus_NDB3Y10__.RAST.CDS.2267 and Micrococcus_luteus_NDB3Y10__.RAST.CDS.2268 and Micrococcus_luteus_NDB3Y10__.RAST.CDS.2266.
- L-cysteate(1-) [extracellular] + ATP [cytoplasm] + Water [cytoplasm] => L-cysteate(1-) [cytoplasm] + ADP [cytoplasm] + proton [cytoplasm] + hydrogenphosphate [cytoplasm]. L-cysteate transport via ABC system, encoded by Micrococcus_luteus_NDB3Y10__.RAST.CDS.2266 and Micrococcus_luteus_NDB3Y10__.RAST.CDS.2267 and Micrococcus_luteus_NDB3Y10__.RAST.CDS.2268.
- proton [extracellular] + L-leucine [extracellular] <=> proton [cytoplasm] + L-leucine [cytoplasm]. L-leucine reversible transport via proton symport, no gene assigned.
- proton [extracellular] + L-lactate [extracellular] <=> proton [cytoplasm] + L-lactate [cytoplasm]. L-Lactate Reversible Transport via Proton Symport, encoded by Micrococcus_luteus_NDB3Y10__.RAST.CDS.1782.
- ATP [cytoplasm] + Water [cytoplasm] + Maltohexaose [extracellular] => ADP [cytoplasm] + proton [cytoplasm] + Maltohexaose [cytoplasm] + hydrogenphosphate [cytoplasm]. maltohexaose transport via ABC system, encoded by Micrococcus_luteus_NDB3Y10__.RAST.CDS.1848 or Micrococcus_luteus_NDB3Y10__.RAST.CDS.659 or Micrococcus_luteus_NDB3Y10__.RAST.CDS.658 or Micrococcus_luteus_NDB3Y10__.RAST.CDS.1846 or Micrococcus_luteus_NDB3Y10__.RAST.CDS.660.
- ATP [cytoplasm] + Water [cytoplasm] + maltotriose [extracellular] => ADP [cytoplasm] + proton [cytoplasm] + maltotriose [cytoplasm] + hydrogenphosphate [cytoplasm]. Maltotriose transport via ABC system (EC 3.6.3), encoded by Micrococcus_luteus_NDB3Y10__.RAST.CDS.660 and Micrococcus_luteus_NDB3Y10__.RAST.CDS.658 and Micrococcus_luteus_NDB3Y10__.RAST.CDS.1846 and (Micrococcus_luteus_NDB3Y10__.RAST.CDS.659 or Micrococcus_luteus_NDB3Y10__.RAST.CDS.1848).
- ATP [cytoplasm] + Water [cytoplasm] + Maltose [extracellular] => ADP [cytoplasm] + proton [cytoplasm] + Maltose [cytoplasm] + hydrogenphosphate [cytoplasm]. maltose transport via ABC system (EC 3.6.3.19), encoded by Micrococcus_luteus_NDB3Y10__.RAST.CDS.1846 or ((Micrococcus_luteus_NDB3Y10__.RAST.CDS.659 or Micrococcus_luteus_NDB3Y10__.RAST.CDS.1848) and Micrococcus_luteus_NDB3Y10__.RAST.CDS.660 and Micrococcus_luteus_NDB3Y10__.RAST.CDS.658).
- ATP [cytoplasm] + Water [cytoplasm] + L-methionyl-L-alanine [extracellular] => ADP [cytoplasm] + proton [cytoplasm] + L-methionyl-L-alanine [cytoplasm] + hydrogenphosphate [cytoplasm]. L-methionyl-L-alanine transport via ABC system, encoded by Micrococcus_luteus_NDB3Y10__.RAST.CDS.1469 or Micrococcus_luteus_NDB3Y10__.RAST.CDS.227 or Micrococcus_luteus_NDB3Y10__.RAST.CDS.224 or Micrococcus_luteus_NDB3Y10__.RAST.CDS.2375 or Micrococcus_luteus_NDB3Y10__.RAST.CDS.1467.
- ATP [cytoplasm] + Water [cytoplasm] + D-Methionine [extracellular] => ADP [cytoplasm] + proton [cytoplasm] + D-Methionine [cytoplasm] + hydrogenphosphate [cytoplasm]. D-methionine transport via ABC system, encoded by unknown gene and Micrococcus_luteus_NDB3Y10__.RAST.CDS.790 and Micrococcus_luteus_NDB3Y10__.RAST.CDS.789.
- ATP [cytoplasm] + Water [cytoplasm] + L-Methionine Sulfoxide [extracellular] => ADP [cytoplasm] + proton [cytoplasm] + L-Methionine Sulfoxide [cytoplasm] + hydrogenphosphate [cytoplasm]. L-methionine S-oxide transport via ABC system, encoded by Micrococcus_luteus_NDB3Y10__.RAST.CDS.789 and Micrococcus_luteus_NDB3Y10__.RAST.CDS.790 and unknown gene.
- ATP [cytoplasm] + Water [cytoplasm] + L-methionine-R-sulfoxide [extracellular] => ADP [cytoplasm] + proton [cytoplasm] + L-methionine-R-sulfoxide [cytoplasm] + hydrogenphosphate [cytoplasm]. L-methionine R-oxide transport via ABC system, encoded by Micrococcus_luteus_NDB3Y10__.RAST.CDS.790 and unknown gene and Micrococcus_luteus_NDB3Y10__.RAST.CDS.789.
- ATP [cytoplasm] + Water [cytoplasm] + L-methionine [extracellular] => ADP [cytoplasm] + proton [cytoplasm] + L-methionine [cytoplasm] + hydrogenphosphate [cytoplasm]. L-methionine transport via ABC system, encoded by Micrococcus_luteus_NDB3Y10__.RAST.CDS.789 and Micrococcus_luteus_NDB3Y10__.RAST.CDS.790 and unknown gene.
- Menaquinone 7 [extracellular] => Menaquinone 7 [cytoplasm]. Menaquinone secretion (menaquinone 7), no gene assigned.
- proton [extracellular] + Mn2+ [extracellular] => proton [cytoplasm] + Mn2+ [cytoplasm]. manganese transport in via proton symport, encoded by Micrococcus_luteus_NDB3Y10__.RAST.CDS.21.
- ATP [cytoplasm] + Water [cytoplasm] + 3-(n-Morpholino)Propanesulfonic Acid [extracellular] => ADP [cytoplasm] + proton [cytoplasm] + 3-(n-Morpholino)Propanesulfonic Acid [cytoplasm] + hydrogenphosphate [cytoplasm]. MOPS transport via ABC system, encoded by Micrococcus_luteus_NDB3Y10__.RAST.CDS.2267 and Micrococcus_luteus_NDB3Y10__.RAST.CDS.2268 and Micrococcus_luteus_NDB3Y10__.RAST.CDS.2266.
- ATP [cytoplasm] + Water [cytoplasm] + methanesulfonate [extracellular] => ADP [cytoplasm] + proton [cytoplasm] + methanesulfonate [cytoplasm] + hydrogenphosphate [cytoplasm]. methanesulfonate transport via ABC system (periplasm), encoded by Micrococcus_luteus_NDB3Y10__.RAST.CDS.2266 and Micrococcus_luteus_NDB3Y10__.RAST.CDS.2268 and Micrococcus_luteus_NDB3Y10__.RAST.CDS.2267.
- Ammonium [extracellular] <=> Ammonium [cytoplasm]. Transport of Ammonium ion (EC 3.2.1.18), no gene assigned.
- ATP [cytoplasm] + Water [cytoplasm] + nickel [extracellular] => ADP [cytoplasm] + proton [cytoplasm] + nickel [cytoplasm] + hydrogenphosphate [cytoplasm]. nickel transport via ABC system (EC 3.6.3.24), encoded by Micrococcus_luteus_NDB3Y10__.RAST.CDS.1942.
- O2 [extracellular] => O2 [cytoplasm]. O2 transport in via diffusion, no gene assigned.
- proton [extracellular] + octadecanoate (n-C18:0) [extracellular] => proton [cytoplasm] + octadecanoate (n-C18:0) [cytoplasm]. Octadecanoate transport via proton symport, no gene assigned.
- octadecanoate (n-C18:0) [extracellular] <=> octadecanoate (n-C18:0) [cytoplasm]. Fatty Acid Transport via Diffusion, no gene assigned.
- oxalate(2-) [cytoplasm] => oxalate(2-) [extracellular]. Oxalate secretion by diffusion, no gene assigned.
- ATP [cytoplasm] + Water [cytoplasm] + Lead [cytoplasm] => ADP [cytoplasm] + proton [cytoplasm] + Lead [extracellular] + hydrogenphosphate [cytoplasm]. Lead (Pb+2) ABC transporter, encoded by Micrococcus_luteus_NDB3Y10__.RAST.CDS.1286 or Micrococcus_luteus_NDB3Y10__.RAST.CDS.99 or Micrococcus_luteus_NDB3Y10__.RAST.CDS.2214 or Micrococcus_luteus_NDB3Y10__.RAST.CDS.40.
- ATP [cytoplasm] + Water [cytoplasm] + hydrogenphosphate [extracellular] => ADP [cytoplasm] + proton [cytoplasm] + 2 hydrogenphosphate [cytoplasm]. phosphate transport via ABC system (EC 3.6.3.27), encoded by Micrococcus_luteus_NDB3Y10__.RAST.CDS.216 and Micrococcus_luteus_NDB3Y10__.RAST.CDS.215 and Micrococcus_luteus_NDB3Y10__.RAST.CDS.213 and Micrococcus_luteus_NDB3Y10__.RAST.CDS.214.
- proton [extracellular] + hydrogenphosphate [extracellular] <=> proton [cytoplasm] + hydrogenphosphate [cytoplasm]. Transport of Orthophosphate (EC 3.2.1.18), encoded by Micrococcus_luteus_NDB3Y10__.RAST.CDS.217.
- proton [cytoplasm] + Propionate [cytoplasm] <=> proton [extracellular] + Propionate [extracellular]. Propionate transport via proton symport reversible, no gene assigned.
- proton [cytoplasm] + Diphosphate [cytoplasm] => proton [extracellular] + Diphosphate [extracellular]. Diphosphate export via proton symport, encoded by Micrococcus_luteus_NDB3Y10__.RAST.CDS.217.
- L-proline [extracellular] <=> L-proline [cytoplasm]. Transport of Proline via Pat4, encoded by Micrococcus_luteus_NDB3Y10__.RAST.CDS.2286 or Micrococcus_luteus_NDB3Y10__.RAST.CDS.1744.
- ATP [cytoplasm] + Water [cytoplasm] + L-proline [extracellular] => ADP [cytoplasm] + proton [cytoplasm] + hydrogenphosphate [cytoplasm] + L-proline [cytoplasm]. L-proline transport via ABC system, encoded by Micrococcus_luteus_NDB3Y10__.RAST.CDS.690 or Micrococcus_luteus_NDB3Y10__.RAST.CDS.1450 or Micrococcus_luteus_NDB3Y10__.RAST.CDS.687.
- proton [extracellular] + L-proline [extracellular] => proton [cytoplasm] + L-proline [cytoplasm]. L proline transport in via proton symport, encoded by Micrococcus_luteus_NDB3Y10__.RAST.CDS.2286 or Micrococcus_luteus_NDB3Y10__.RAST.CDS.1744.
- proton [extracellular] + Pyruvate [extracellular] <=> proton [cytoplasm] + Pyruvate [cytoplasm]. Transport of Pyruvate Reversible via Proton Symport, no gene assigned.
- Phosphoenolpyruvate [cytoplasm] + Salicin [extracellular] => Pyruvate [cytoplasm] + Salicin 6-phosphate [cytoplasm]. salicin transport via PEP:Pyr PTS, no gene assigned.
- proton [extracellular] + L-serine [extracellular] <=> proton [cytoplasm] + L-serine [cytoplasm]. L-serine reversible transport via proton symport, no gene assigned.
- proton [extracellular] + sulfate [extracellular] <=> proton [cytoplasm] + sulfate [cytoplasm]. sulfate transport in via proton symport, encoded by Micrococcus_luteus_NDB3Y10__.RAST.CDS.1267.
- ATP [cytoplasm] + Water [cytoplasm] + Spermidine [extracellular] => ADP [cytoplasm] + proton [cytoplasm] + hydrogenphosphate [cytoplasm] + Spermidine [cytoplasm]. spermidine transport via ABC system (EC 3.6.3.31), no gene assigned.
- proton [extracellular] + Succinate [extracellular] <=> proton [cytoplasm] + Succinate [cytoplasm]. succinate transport via proton symport, no gene assigned.
- proton [extracellular] + Sucrose [extracellular] => proton [cytoplasm] + Sucrose [cytoplasm]. sucrose transport in via proton symport, no gene assigned.
- ATP [cytoplasm] + Water [cytoplasm] + sulfoacetate [extracellular] => ADP [cytoplasm] + proton [cytoplasm] + hydrogenphosphate [cytoplasm] + sulfoacetate [cytoplasm]. sulfoacetate transport via ABC system, encoded by Micrococcus_luteus_NDB3Y10__.RAST.CDS.2266 and Micrococcus_luteus_NDB3Y10__.RAST.CDS.2267 and Micrococcus_luteus_NDB3Y10__.RAST.CDS.2268.
- ATP [cytoplasm] + Water [cytoplasm] + Taurine [extracellular] => ADP [cytoplasm] + proton [cytoplasm] + hydrogenphosphate [cytoplasm] + Taurine [cytoplasm]. taurine transport via ABC system (EC 3.6.3.36), encoded by Micrococcus_luteus_NDB3Y10__.RAST.CDS.2266 and Micrococcus_luteus_NDB3Y10__.RAST.CDS.2267 and Micrococcus_luteus_NDB3Y10__.RAST.CDS.2268.
- ATP [cytoplasm] + Water [cytoplasm] + Thiamin [extracellular] => ADP [cytoplasm] + proton [cytoplasm] + hydrogenphosphate [cytoplasm] + Thiamin [cytoplasm]. thiamine transport via ABC system, encoded by Micrococcus_luteus_NDB3Y10__.RAST.CDS.1187 and unknown gene and Micrococcus_luteus_NDB3Y10__.RAST.CDS.1188.
- ATP [cytoplasm] + Water [cytoplasm] + Trehalose [extracellular] => ADP [cytoplasm] + proton [cytoplasm] + hydrogenphosphate [cytoplasm] + Trehalose [cytoplasm]. trehalose  transport via ABC system, no gene assigned.
- proton [extracellular] + tetradecanoate (n-C14:0) [extracellular] => proton [cytoplasm] + tetradecanoate (n-C14:0) [cytoplasm]. Tetradecanoate transport via proton symport, no gene assigned.
- tetradecanoate (n-C14:0) [extracellular] <=> tetradecanoate (n-C14:0) [cytoplasm]. Tetradecanoate (Transport), no gene assigned.
- proton [extracellular] + uracil [extracellular] <=> proton [cytoplasm] + uracil [cytoplasm]. uracil transport in via proton symport reversible, encoded by Micrococcus_luteus_NDB3Y10__.RAST.CDS.145.
- Urea [extracellular] <=> Urea [cytoplasm]. Urea Transport via Facilitate Diffusion, encoded by Micrococcus_luteus_NDB3Y10__.RAST.CDS.1941.
- Chloride [extracellular] <=> Chloride [cytoplasm]. Major Facilitator(MFS) TCDB:2.A.1.14.6, no gene assigned.
- ATP [cytoplasm] + Cu2+ [extracellular] + Water [cytoplasm] => ADP [cytoplasm] + Cu2+ [cytoplasm] + proton [cytoplasm] + hydrogenphosphate [cytoplasm]. Copper transport via ABC system (EC 3.6.3.4), encoded by Micrococcus_luteus_NDB3Y10__.RAST.CDS.99 or Micrococcus_luteus_NDB3Y10__.RAST.CDS.1286 or Micrococcus_luteus_NDB3Y10__.RAST.CDS.40 or Micrococcus_luteus_NDB3Y10__.RAST.CDS.2214.
- ATP [cytoplasm] + Cu2+ [cytoplasm] + Water [cytoplasm] => ADP [cytoplasm] + Cu2+ [extracellular] + proton [cytoplasm] + hydrogenphosphate [cytoplasm]. Copper export via ATPase (EC 3.6.3, 3.6.3.4), encoded by Micrococcus_luteus_NDB3Y10__.RAST.CDS.99 or Micrococcus_luteus_NDB3Y10__.RAST.CDS.1286 or Micrococcus_luteus_NDB3Y10__.RAST.CDS.40 or Micrococcus_luteus_NDB3Y10__.RAST.CDS.2214.
- D-Glutamate [extracellular] + proton [cytoplasm] + D-Mannose [cytoplasm] <=> D-Glutamate [cytoplasm] + proton [extracellular] + D-Mannose [extracellular]. glucose/mannose:H+ permease, encoded by Micrococcus_luteus_NDB3Y10__.RAST.CDS.1446.
- ATP [cytoplasm] + Water [cytoplasm] + D-Mannose [extracellular] => ADP [cytoplasm] + proton [cytoplasm] + D-Mannose [cytoplasm] + hydrogenphosphate [cytoplasm]. mannose transport via ABC transporter, no gene assigned.
- proton [extracellular] + D-Mannose [extracellular] <=> proton [cytoplasm] + D-Mannose [cytoplasm]. D-mannose transport in via proton symport reversible, encoded by Micrococcus_luteus_NDB3Y10__.RAST.CDS.1446.
- proton [extracellular] + L-lysine [extracellular] <=> proton [cytoplasm] + L-lysine [cytoplasm]. L-lysine reversible transport via proton symport, encoded by Micrococcus_luteus_NDB3Y10__.RAST.CDS.152.
- proton [extracellular] + L-lysine [cytoplasm] => proton [cytoplasm] + L-lysine [extracellular]. L-lysine transport out via proton antiport (cytoplasm to extracellular), encoded by Micrococcus_luteus_NDB3Y10__.RAST.CDS.1324.
- ATP [cytoplasm] + Water [cytoplasm] + magnesium [extracellular] => ADP [cytoplasm] + proton [cytoplasm] + magnesium [cytoplasm] + hydrogenphosphate [cytoplasm]. magnesium transport via ABC system (EC 3.6.3.2), no gene assigned.
- magnesium [cytoplasm] <=> magnesium [extracellular]. magnesium transport in/out via permease (no H+), encoded by Micrococcus_luteus_NDB3Y10__.RAST.CDS.243 or Micrococcus_luteus_NDB3Y10__.RAST.CDS.1375.

Genes: Micrococcus_luteus_NDB3Y10__.RAST.CDS.255, Micrococcus_luteus_NDB3Y10__.RAST.CDS.1469, Micrococcus_luteus_NDB3Y10__.RAST.CDS.227, Micrococcus_luteus_NDB3Y10__.RAST.CDS.2375, Micrococcus_luteus_NDB3Y10__.RAST.CDS.224, Micrococcus_luteus_NDB3Y10__.RAST.CDS.1467, Micrococcus_luteus_NDB3Y10__.RAST.CDS.686, Micrococcus_luteus_NDB3Y10__.RAST.CDS.1969, Micrococcus_luteus_NDB3Y10__.RAST.CDS.1340, Micrococcus_luteus_NDB3Y10__.RAST.CDS.2266, Micrococcus_luteus_NDB3Y10__.RAST.CDS.2267, Micrococcus_luteus_NDB3Y10__.RAST.CDS.2268, Micrococcus_luteus_NDB3Y10__.RAST.CDS.40, Micrococcus_luteus_NDB3Y10__.RAST.CDS.2214, Micrococcus_luteus_NDB3Y10__.RAST.CDS.99, Micrococcus_luteus_NDB3Y10__.RAST.CDS.1286, Micrococcus_luteus_NDB3Y10__.RAST.CDS.55, Micrococcus_luteus_NDB3Y10__.RAST.CDS.43, Micrococcus_luteus_NDB3Y10__.RAST.CDS.35, Micrococcus_luteus_NDB3Y10__.RAST.CDS.2220, Micrococcus_luteus_NDB3Y10__.RAST.CDS.1639, Micrococcus_luteus_NDB3Y10__.RAST.CDS.235, Micrococcus_luteus_NDB3Y10__.RAST.CDS.1640, Micrococcus_luteus_NDB3Y10__.RAST.CDS.1375, Micrococcus_luteus_NDB3Y10__.RAST.CDS.243, Micrococcus_luteus_NDB3Y10__.RAST.CDS.1446, Micrococcus_luteus_NDB3Y10__.RAST.CDS.68, Micrococcus_luteus_NDB3Y10__.RAST.CDS.1638, Micrococcus_luteus_NDB3Y10__.RAST.CDS.297, Micrococcus_luteus_NDB3Y10__.RAST.CDS.690, Micrococcus_luteus_NDB3Y10__.RAST.CDS.1450, Micrococcus_luteus_NDB3Y10__.RAST.CDS.687, Micrococcus_luteus_NDB3Y10__.RAST.CDS.688, Micrococcus_luteus_NDB3Y10__.RAST.CDS.1901, Micrococcus_luteus_NDB3Y10__.RAST.CDS.2122, Micrococcus_luteus_NDB3Y10__.RAST.CDS.2078, Micrococcus_luteus_NDB3Y10__.RAST.CDS.286, Micrococcus_luteus_NDB3Y10__.RAST.CDS.2077, Micrococcus_luteus_NDB3Y10__.RAST.CDS.107, Micrococcus_luteus_NDB3Y10__.RAST.CDS.285, Micrococcus_luteus_NDB3Y10__.RAST.CDS.108, Micrococcus_luteus_NDB3Y10__.RAST.CDS.152, Micrococcus_luteus_NDB3Y10__.RAST.CDS.1324, Micrococcus_luteus_NDB3Y10__.RAST.CDS.1782, Micrococcus_luteus_NDB3Y10__.RAST.CDS.1848, Micrococcus_luteus_NDB3Y10__.RAST.CDS.659, Micrococcus_luteus_NDB3Y10__.RAST.CDS.658, Micrococcus_luteus_NDB3Y10__.RAST.CDS.1846, Micrococcus_luteus_NDB3Y10__.RAST.CDS.660, Micrococcus_luteus_NDB3Y10__.RAST.CDS.790, Micrococcus_luteus_NDB3Y10__.RAST.CDS.789, Micrococcus_luteus_NDB3Y10__.RAST.CDS.21, Micrococcus_luteus_NDB3Y10__.RAST.CDS.1942, Micrococcus_luteus_NDB3Y10__.RAST.CDS.216, Micrococcus_luteus_NDB3Y10__.RAST.CDS.215, Micrococcus_luteus_NDB3Y10__.RAST.CDS.213, Micrococcus_luteus_NDB3Y10__.RAST.CDS.214, Micrococcus_luteus_NDB3Y10__.RAST.CDS.217, Micrococcus_luteus_NDB3Y10__.RAST.CDS.2286, Micrococcus_luteus_NDB3Y10__.RAST.CDS.1744, Micrococcus_luteus_NDB3Y10__.RAST.CDS.1267, Micrococcus_luteus_NDB3Y10__.RAST.CDS.1187, Micrococcus_luteus_NDB3Y10__.RAST.CDS.1188, Micrococcus_luteus_NDB3Y10__.RAST.CDS.145, Micrococcus_luteus_NDB3Y10__.RAST.CDS.1941, Micrococcus_luteus_NDB3Y10__.RAST.CDS.380, Micrococcus_luteus_NDB3Y10__.RAST.CDS.382, Micrococcus_luteus_NDB3Y10__.RAST.CDS.381